Lelliottia_amnigena_S10_bc10__testmultiplegenomes_RAST_fbamodel_SEED_model (TheMEMOLab/SalmonMicrobialGenomeAtlas_SMGA): Biotin metabolism
Organism: Lelliottia amnigena
7 reactions and 9 genes.
The model file names no subsystems; reactions are grouped by the subsystem or pathway that their identifiers have in BiGG, VMH, KEGG or MetaCyc, so a group may be only a fragment of its pathway.

- NADPH + H+ + d-biotin d-sulfoxide → H2O + NADP + BIOT in the cytosol_0. Biotin sulfoxide reductase, encoded by Lelliottia_amnigena_S10_bc10__testmultiplegenomes.RAST.CDS.3066 or Lelliottia_amnigena_S10_bc10__testmultiplegenomes.RAST.CDS.3066.
- ATP + BIOT → PPi + Biotinyl-5-AMP in the cytosol_0. Biotin:CoA ligase (AMP-forming) (EC 6.2.1.11, 6.3.4.10, 6.3.4.11), encoded by Lelliottia_amnigena_S10_bc10__testmultiplegenomes.RAST.CDS.2574 or Lelliottia_amnigena_S10_bc10__testmultiplegenomes.RAST.CDS.2573 or Lelliottia_amnigena_S10_bc10__testmultiplegenomes.RAST.CDS.2572.
- Biotinyl-5-AMP + Apo-[carboxylase] ⇌ AMP + H+ + Holo-[carboxylase] in the cytosol_0. Biotinyl-5'-AMP:apo-[carboxylase] ligase (AMP-forming) (EC 6.3.4.10, 6.3.4.11, 6.3.4.15), encoded by Lelliottia_amnigena_S10_bc10__testmultiplegenomes.RAST.CDS.2573 or Lelliottia_amnigena_S10_bc10__testmultiplegenomes.RAST.CDS.2572 or Lelliottia_amnigena_S10_bc10__testmultiplegenomes.RAST.CDS.2574.
- L-Alanine + H+ + Pimeloyl-CoA → CoA + CO2 + 8-Amino-7-oxononanoate in the cytosol_0. 6 Carboxyhexanoyl CoA L alanine C carboxyhexanoyltransferase decarboxylating (EC 2.3.1.47), encoded by Lelliottia_amnigena_S10_bc10__testmultiplegenomes.RAST.CDS.4309.
- S-Adenosyl-L-methionine + 8-Amino-7-oxononanoate ⇌ 7-8-Diaminononanoate + S-Adenosyl-4-methylthio-2-oxobutanoate in the cytosol_0. S-Adenosyl-L-methionine:8-amino-7-oxononanoate aminotransferase (EC 2.6.1.62), encoded by Lelliottia_amnigena_S10_bc10__testmultiplegenomes.RAST.CDS.4307.
- ATP + CO2 + 7-8-Diaminononanoate → ADP + Phosphate + 3 H+ + Dethiobiotin in the cytosol_0. 7,8-Diaminononanoate:carbon-dioxide cyclo-ligase (EC 6.3.3.3), encoded by Lelliottia_amnigena_S10_bc10__testmultiplegenomes.RAST.CDS.4311 or Lelliottia_amnigena_S10_bc10__testmultiplegenomes.RAST.CDS.5261.
- H2O + O-[S-(6-methoxycarbonylhexanoyl)pantetheine-4'-phosphoryl]-L-serine(1-) residue ⇌ Methanol + 7-Hydroxy-7-oxoheptanoyl-[acyl-carrier protein] in the cytosol_0. pimelyl acyl carrier protein methyl ester hydrolase (EC 3.1.1.85), encoded by Lelliottia_amnigena_S10_bc10__testmultiplegenomes.RAST.CDS.2420.

Genes: Lelliottia_amnigena_S10_bc10__testmultiplegenomes.RAST.CDS.3066, Lelliottia_amnigena_S10_bc10__testmultiplegenomes.RAST.CDS.2573, Lelliottia_amnigena_S10_bc10__testmultiplegenomes.RAST.CDS.2572, Lelliottia_amnigena_S10_bc10__testmultiplegenomes.RAST.CDS.2574, Lelliottia_amnigena_S10_bc10__testmultiplegenomes.RAST.CDS.4307, Lelliottia_amnigena_S10_bc10__testmultiplegenomes.RAST.CDS.4311, Lelliottia_amnigena_S10_bc10__testmultiplegenomes.RAST.CDS.5261, Lelliottia_amnigena_S10_bc10__testmultiplegenomes.RAST.CDS.4309, Lelliottia_amnigena_S10_bc10__testmultiplegenomes.RAST.CDS.2420